Organism: Corynebacterium auriscanis. Proteins placed by automatic annotation (unreviewed entries).

Sub-pathway: N(2)-acetyl-L-ornithine from L-glutamate
Step 1 of 4: amino-acid N-acetyltransferase (EC 2.3.1.1); glutamate N-acetyltransferase (EC 2.3.1.35). Genes: argJ (MA47_01305, A0A0A2DJF5)
  L-glutamate + acetyl-CoA = N-acetyl-L-glutamate + CoA + H(+) [RHEA:24292]
  N(2)-acetyl-L-ornithine + L-glutamate = N-acetyl-L-glutamate + L-ornithine [RHEA:15349]

Sub-pathway: carbamoyl phosphate from bicarbonate
Step 1 of 1: carbamoyl-phosphate synthase (glutamine-hydrolyzing) (EC 6.3.5.5). Genes: carA (MA47_01420, A0A0A2DJA5)
  hydrogencarbonate + L-glutamine + 2 ATP + H2O = carbamoyl phosphate + L-glutamate + 2 ADP + phosphate + 2 H(+) [RHEA:18633]
  L-glutamine + H2O = L-glutamate + NH4(+) [RHEA:15889]

Sub-pathway: L-arginine from L-ornithine and carbamoyl phosphate
Step 2 of 3: argininosuccinate synthase (EC 6.3.4.5). Genes: argG (MA47_01280, A0A0A2DNA5)
  L-citrulline + L-aspartate + ATP = 2-(N(omega)-L-arginino)succinate + AMP + diphosphate + H(+) [RHEA:10932]
Step 3 of 3: argininosuccinate lyase (EC 4.3.2.1). Genes: argH (MA47_01275, A0A0A2DQY3)
  2-(N(omega)-L-arginino)succinate = fumarate + L-arginine [RHEA:24020]

Not placed at a step:
Other members. Genes: argR (MA47_01285, A0A0A2DJ94)

Pathway: L-arginine biosynthesis (amino-acid biosynthesis) in Corynebacterium auriscanis.
